Starch and sucrose metabolism - Andrographis paniculata
KEGG pathway apan00500
Organism: Andrographis paniculata (Eukaryotes > Plants > Eudicots > Acanthus family)
Genes are placed on KEGG's reference pathway by orthology. The organism may not use every step.
Class: Metabolism > Carbohydrate metabolism

[Glycogen biosynthesis, glucose-1P => glycogen/starch (module M00854, complete in this genome)]
(1) D-Glucose 1-phosphate => UDP-glucose. UTP + D-Glucose 1-phosphate <=> Diphosphate + UDP-glucose (R00289, EC 2.7.7.9). Catalysed by UTP--glucose-1-phosphate uridylyltransferase: 127242274, 127251637, 127262606.
(2) UDP-glucose => Amylose. UDP-glucose + Amylose <=> UDP + Amylose (R00292, EC 2.4.1.242). Catalysed by granule-bound starch synthase: 127240659, 127255631.
(3) From the substrate of step 1: D-Glucose 1-phosphate => ADP-glucose. ATP + D-Glucose 1-phosphate <=> Diphosphate + ADP-glucose (R00948, EC 2.7.7.27). Catalysed by glucose-1-phosphate adenylyltransferase: 127247628, 127248052, 127248311, 127249087, 127262659, 127263256, 127265235.
(4) ADP-glucose => Amylose. ADP-glucose + Amylose <=> ADP + Amylose (R02421, EC 2.4.1.21, 2.4.1.242). Catalysed by starch synthase: 127247568, 127248907, 127249810, 127249852, 127252099, 127256294, 127257947; granule-bound starch synthase: 127240659, 127255631.
(5) Amylose <=> Starch (R02110, EC 2.4.1.18). Catalysed by 1,4-alpha-glucan branching enzyme: 127251780, 127253428, 127256510, 127256991.

[Glycogen degradation, glycogen => glucose-6P (module M00855, partly present)]
(1) Starch => D-Glucose 1-phosphate. Starch + Orthophosphate <=> Amylose + D-Glucose 1-phosphate (R02111, EC 2.4.1.1). Catalysed by glycogen phosphorylase: 127243491, 127245285, 127259775; 4-alpha-glucanotransferase: 127240600, 127264101.
(2) D-Glucose 1-phosphate <=> D-Glucose 6-phosphate (R08639, EC 5.4.2.2). Catalysed by phosphoglucomutase: 127245917, 127260998.

[Further reactions]
Starch => Maltodextrin. Starch + n H2O <=> (n+1) Maltodextrin (R11261, EC 3.2.1.68). Catalysed by isoamylase: 127246972, 127252639, 127265020.
D-Glucose => D-Glucose 6-phosphate. ATP + D-Glucose <=> ADP + D-Glucose 6-phosphate (R00299, EC 2.7.1.1). Catalysed by hexokinase: 127239231, 127243661, 127244089, 127251511, 127258681, 127260130.
alpha,alpha-Trehalose => D-Glucose. alpha,alpha-Trehalose + H2O <=> 2 D-Glucose (R00010, EC 3.2.1.28). Catalysed by alpha,alpha-trehalase: 127256026.
D-Glucose 6-phosphate <=> D-Fructose 6-phosphate (R00771, EC 5.3.1.9). Catalysed by glucose-6-phosphate isomerase: 127248280, 127258157.
UDP-glucose + D-Glucose 6-phosphate => alpha,alpha'-Trehalose 6-phosphate. UDP-glucose + alpha-D-Glucose 6-phosphate <=> UDP + alpha,alpha'-Trehalose 6-phosphate (R02737, EC 2.4.1.15). Catalysed by trehalose 6-phosphate synthase/phosphatase: 127245245, 127247256, 127247918, 127248657, 127254080, 127254155, 127260851, 127261024, 127261422, 127264898, 127265970, 127266128.
alpha,alpha'-Trehalose 6-phosphate => alpha,alpha-Trehalose. alpha,alpha'-Trehalose 6-phosphate + H2O <=> alpha,alpha-Trehalose + Orthophosphate (R02778, EC 3.1.3.12). Catalysed by trehalose 6-phosphate phosphatase: 127240510, 127242420, 127246803, 127248227, 127248622, 127250674, 127256463, 127258512, 127259611, 127259708, 127260355; trehalose 6-phosphate synthase/phosphatase: 127245245, 127247256, 127247918, 127248657, 127254080, 127254155, 127260851, 127261024, 127261422, 127264898, 127265970, 127266128.
Cellobiose => D-Glucose. Cellobiose + H2O <=> 2 D-Glucose (R00306, EC 3.2.1.21). Catalysed by beta-glucosidase: 127243078, 127245464, 127247527, 127248564, 127254872, 127255465, 127255550, 127255551, 127255801, 127260752, 127261008, 127261119; beta-glucosidase: 127239350, 127246750, 127251394, 127251928, 127253624, 127253631, 127266293; beta-glucosidase: 127240499, 127243315, 127254439, 127254506.
Cellulose => Cellodextrin. Cellulose + H2O <=> Cellulose + Cellodextrin (R11307, EC 3.2.1.4). Catalysed by endoglucanase: 127241866, 127243243, 127243717, 127245055, 127245058, 127246826, 127252152, 127254318, 127255595, 127257168, 127258398, 127261992, 127262513, 127265427, 127265428, 127265429, 127265470, 127265503.
Cellodextrin => Cellobiose + D-Glucose. Cellodextrin + (n-2) H2O <=> (n-2) D-Glucose + Cellobiose (R02887, EC 3.2.1.21). Catalysed by beta-glucosidase: 127243078, 127245464, 127247527, 127248564, 127254872, 127255465, 127255550, 127255551, 127255801, 127260752, 127261008, 127261119; beta-glucosidase: 127239350, 127246750, 127251394, 127251928, 127253624, 127253631, 127266293; beta-glucosidase: 127240499, 127243315, 127254439, 127254506.
Cellodextrin <=> Cellobiose (R11308, EC 3.2.1.4). Catalysed by endoglucanase: 127241866, 127243243, 127243717, 127245055, 127245058, 127246826, 127252152, 127254318, 127255595, 127257168, 127258398, 127261992, 127262513, 127265427, 127265428, 127265429, 127265470, 127265503.
ADP-glucose => D-Glucose 1-phosphate. ADP-glucose + H2O <=> AMP + D-Glucose 1-phosphate (R00951, EC 3.6.1.21). Catalysed by ADP-sugar diphosphatase: 127257538.
Starch <=> Dextrin + Maltose (R02112, EC 3.2.1.1, 3.2.1.2). Catalysed by alpha-amylase: 127257025, 127257333, 127261651; beta-amylase: 127249263, 127252635, 127252892, 127257913, 127260522, 127260740, 127262401, 127265651.
Maltose => D-Glucose. Maltose + H2O <=> 2 D-Glucose (R00028, EC 3.2.1.20). Catalysed by alpha-glucosidase: 127248033.
Maltose => D-Glucose + Amylose. Amylose + n D-Glucose <=> n Maltose (R05196, EC 2.4.1.25). Catalysed by 4-alpha-glucanotransferase: 127240600, 127264101.
Maltodextrin => Maltose. Maltodextrin + H2O <=> Maltose (R11262, EC 3.2.1.1, 3.2.1.2). Catalysed by alpha-amylase: 127257025, 127257333, 127261651; beta-amylase: 127249263, 127252635, 127252892, 127257913, 127260522, 127260740, 127262401, 127265651.
UDP-glucose => D-Glucose 1-phosphate. UDP-glucose + H2O <=> UMP + D-Glucose 1-phosphate (R00287, EC 3.6.1.9). Catalysed by ectonucleotide pyrophosphatase/phosphodiesterase family member 1/3: 127264686, 127264784, 127265095, 127266342.
UDP-glucose => Sucrose 6'-phosphate. UDP-glucose + D-Fructose 6-phosphate <=> UDP + Sucrose 6'-phosphate (R00766, EC 2.4.1.14). Catalysed by sucrose-phosphate synthase: 127250133, 127253049, 127258785, 127266238.
Sucrose 6'-phosphate => Sucrose. Sucrose 6'-phosphate + H2O <=> Sucrose + Orthophosphate (R00805, EC 3.1.3.24). Catalysed by sucrose-6-phosphatase: 127252069.
Sucrose => D-Glucose + D-Fructose. Sucrose + H2O <=> D-Fructose + D-Glucose (R00801, EC 3.2.1.20, 3.2.1.26). Catalysed by alpha-glucosidase: 127248033; beta-fructofuranosidase: 127243562, 127245059, 127251369, 127252183, 127259984, 127263710, 127265064; beta-fructofuranosidase: 127241385, 127244060, 127250245, 127252589, 127260856, 127262166.
D-Fructose => D-Fructose 6-phosphate. ATP + D-Fructose <=> ADP + D-Fructose 6-phosphate (R00760, EC 2.7.1.1, 2.7.1.4). Catalysed by hexokinase: 127239231, 127243661, 127244089, 127251511, 127258681, 127260130; fructokinase: 127241729, 127244935, 127245099, 127250558, 127258553, 127260376.
D-Fructose + UDP-glucose => Sucrose. UDP-glucose + D-Fructose <=> UDP + Sucrose (R00806, EC 2.4.1.13). Catalysed by sucrose synthase: 127241914, 127251466, 127255233, 127259108, 127264149, 127264733.
Sucrose 6-phosphate => D-Fructose + D-Glucose 6-phosphate. Sucrose 6-phosphate + H2O <=> D-Fructose + D-Glucose 6-phosphate (R03921, EC 3.2.1.26). Catalysed by beta-fructofuranosidase: 127243562, 127245059, 127251369, 127252183, 127259984, 127263710, 127265064; beta-fructofuranosidase: 127241385, 127244060, 127250245, 127252589, 127260856, 127262166.
1,3-beta-D-Glucan => D-Glucose. 1,3-beta-D-Glucan + H2O <=> D-Glucose + 1,3-beta-D-Glucan (R00308, EC 3.2.1.39). Catalysed by glucan endo-1,3-beta-glucosidase 1/2/3: 127242436, 127247660, 127260637; glucan endo-1,3-beta-glucosidase 4: 127246942, 127260325; glucan endo-1,3-beta-glucosidase 5/6: 127240690, 127255983, 127265621.
beta-D-Glucoside => D-Glucose. beta-D-Glucoside + H2O <=> D-Glucose + ROH (R03527, EC 3.2.1.21). Catalysed by beta-glucosidase: 127243078, 127245464, 127247527, 127248564, 127254872, 127255465, 127255550, 127255551, 127255801, 127260752, 127261008, 127261119; beta-glucosidase: 127239350, 127246750, 127251394, 127251928, 127253624, 127253631, 127266293; beta-glucosidase: 127240499, 127243315, 127254439, 127254506.

[Other genes on the map]
127246458: probable alkaline/neutral invertase
127246892: probable alkaline/neutral invertase
127256100: probable alkaline/neutral invertase
127257180: probable alkaline/neutral invertase
127257275: probable alkaline/neutral invertase
127260770: probable alkaline/neutral invertase

[Compounds on the reference map, across all species]
UDP-glucose; D-Glucose; D-Fructose 6-phosphate; Sucrose; D-Glucose 6-phosphate; D-Fructose; D-Glucose 1-phosphate; Cellobiose; Maltose; Isomaltose; Starch; Dextran; GDP-glucose; ADP-glucose; CDP-glucose; beta-D-Glucose 1-phosphate; alpha,alpha'-Trehalose 6-phosphate; Amylose; Dextrin; Cellulose; beta-D-Glucoside; 1,3-beta-D-Glucan; Cyclomaltodextrin; alpha,alpha-Trehalose; alpha-D-Glucose 1,6-bisphosphate; Levanbiose; Cellodextrin; Maltodextrin; Sucrose 6'-phosphate; Maltose 6'-phosphate; (2,1-beta-D-Fructosyl)n; 6-Phospho-beta-D-glucosyl-(1,4)-D-glucose; 3-Ketosucrose; Levan; 1-alpha-D-[(1->4)-alpha-D-Glucosyl](n-1)-alpha-D-glucopyranoside; Sucrose 6-phosphate; alpha-Maltose 1-phosphate

[Modules complete in this genome]
Glycogen biosynthesis, glucose-1P => glycogen/starch (M00854)

[Related pathways]
Glycolysis / Gluconeogenesis; Amino sugar and nucleotide sugar metabolism
